Fatty acid biosynthesis in Micromonospora endolithica

Class: Lipid metabolism. Proteins placed by automatic annotation (unreviewed entries).

Member: beta-ketoacyl-[acyl-carrier-protein] synthase III (EC 2.3.1.180). Genes: fabH (D7223_04520, A0A3A9ZRV3)
  malonyl-[ACP] + acetyl-CoA + H(+) = 3-oxobutanoyl-[ACP] + CO2 + CoA [RHEA:12080]
Member: beta-ketoacyl-[acyl-carrier-protein] synthase I (EC 2.3.1.41); beta-ketoacyl-[acyl-carrier-protein] synthase II (EC 2.3.1.179). Genes: fabF (D7223_04530, A0A3A9ZSR5)
  a fatty acyl-[ACP] + malonyl-[ACP] + H(+) = a 3-oxoacyl-[ACP] + holo-[ACP] + CO2 [RHEA:22836]
  (9Z)-hexadecenoyl-[ACP] + malonyl-[ACP] + H(+) = 3-oxo-(11Z)-octadecenoyl-[ACP] + holo-[ACP] + CO2 [RHEA:55040]
Other members. Genes: accB (D7223_25975, A0A3A9YXI3), acpP (D7223_04525, A0A3A9ZS94)
